2-deoxy-D-ribose 1-phosphate degradation in Candidatus Brevifilum fermentans

Class: Carbohydrate degradation. Proteins placed by automatic annotation (unreviewed entries).

Sub-pathway: D-glyceraldehyde 3-phosphate and acetaldehyde from 2-deoxy-alpha-D-ribose 1-phosphate
Step 2 of 2: deoxyribose-phosphate aldolase (EC 4.1.2.4). Genes: deoC (CFX1CAM_1362, A0A1Y6K6E7), deoC (CFX1CAM_1713, A0A1Y6K7B9)
  2-deoxy-D-ribose 5-phosphate = D-glyceraldehyde 3-phosphate + acetaldehyde [RHEA:12821]
